A KEGG organism pathway
Organism: Ligilactobacillus acidipiscis (Prokaryotes > Bacteria > Bacilli > Ligilactobacillus)
Projected from a reference pathway through KEGG orthologs, so not all of it need apply to this organism.

Genes:
- LAC1533_1163: N-acetylmuramoyl-L-alanine amidase [K01448; EC 3.5.1.28]
- LAC1533_0211: Serine protease, DegP/HtrA, do-like [K04771; EC 3.4.21.107]
- LAC1533_0606: L-O-lysylphosphatidylglycerol synthase [K14205; EC 2.3.2.3]

This pathway is Cationic antimicrobial peptide (CAMP) resistance - Ligilactobacillus acidipiscis.
KEGG pathway laca01503
Class: Human Diseases > Drug resistance: antimicrobial
